Organism: Psychrosphaera aestuarii PSC101, genome GCF_017948405.1 (Gammaproteobacteria); 7 of 7 orthologous groups of one pathway present.

- NqrA, Na+-transporting NADH:ubiquinone oxidoreductase, subunit NqrA (COG1726; EC 7.2.1.1): J9318_RS12625 (WP_210560245.1, 446 aa)
- NqrB, Na+-transporting NADH:ubiquinone oxidoreductase, subunit NqrB (COG1805; EC 7.2.1.1): J9318_RS12620 (WP_210560244.1, 400 aa)
- NqrC, Na+-transporting NADH:ubiquinone oxidoreductase, subunit NqrC (COG2869; EC 7.2.1.1): J9318_RS12615 (WP_210560243.1, 255 aa)
- NqrD, Na+-transporting NADH:ubiquinone oxidoreductase, subunit NqrD (COG1347; EC 7.2.1.1): J9318_RS12610 (WP_210560242.1, 207 aa)
- NqrE, Na+-transporting NADH:ubiquinone oxidoreductase, subunit NqrE (COG2209; EC 7.2.1.1): J9318_RS12605 (WP_210560241.1, 207 aa)
- NqrF, Na+-transporting NADH:ubiquinone oxidoreductase, subunit NqrF (COG2871; EC 7.2.1.1): J9318_RS11785 (WP_210560106.1, 610 aa), J9318_RS12600 (WP_210560240.1, 407 aa)
- NqrM, Na+-NQR maturation protein NqrM (COG2991): J9318_RS12590 (WP_210560239.1, 70 aa)

Pathway or system: Na+-translocating NADH dehydrogenase.
